Tetrahydrofolate biosynthesis in Meridianimarinicoccus aquatilis

Class: Cofactor biosynthesis. Proteins placed by automatic annotation (unreviewed entries).

Sub-pathway: 7,8-dihydrofolate from 2-amino-4-hydroxy-6-hydroxymethyl-7,8-dihydropteridine diphosphate and 4-aminobenzoate
Step 1 of 2: dihydropteroate synthase (EC 2.5.1.15). Genes: folP (E2L05_01000, A0A4R6B3E8)
  (7,8-dihydropterin-6-yl)methyl diphosphate + 4-aminobenzoate = 7,8-dihydropteroate + diphosphate [RHEA:19949]
Step 2 of 2: tetrahydrofolate synthase (EC 6.3.2.17); dihydrofolate synthase (EC 6.3.2.12). Genes: E2L05_07170 (A0A4R6AZF8)
  (6S)-5,6,7,8-tetrahydrofolyl-(gamma-L-Glu)(n) + L-glutamate + ATP = (6S)-5,6,7,8-tetrahydrofolyl-(gamma-L-Glu)(n+1) + ADP + phosphate + H(+) [RHEA:10580]
  7,8-dihydropteroate + L-glutamate + ATP = 7,8-dihydrofolate + ADP + phosphate + H(+) [RHEA:23584]
  10-formyltetrahydrofolyl-(gamma-L-Glu)(n) + L-glutamate + ATP = 10-formyltetrahydrofolyl-(gamma-L-Glu)(n+1) + ADP + phosphate + H(+) [RHEA:51904]
  (6R)-5,10-methylenetetrahydrofolyl-(gamma-L-Glu)(n) + L-glutamate + ATP = (6R)-5,10-methylenetetrahydrofolyl-(gamma-L-Glu)(n+1) + ADP + phosphate + H(+) [RHEA:51912]

Not placed at a step:
Other members. Genes: folK (E2L05_10415, A0A4R6AW75), E2L05_03975 (A0A4R6B5E7)
